Cofactor and Prosthetic Group Biosynthesis in Gordonia neofelifaecis NRRL B 59395
Subsystem of EMBL GEMs Gordonia neofelifaecis NRRL B 59395, a genome-scale metabolic model of Gordonia neofelifaecis NRRL B 59395. It holds 106 reactions and 98 genes.
The model file names no subsystems; reactions are grouped by the subsystem or pathway that their identifiers have in BiGG, VMH, KEGG or MetaCyc, so a group may be only a fragment of its pathway.

1. 4-amino-4-deoxychorismate synthase, EC 2.6.1.85
   Chorismate + L-Glutamine → 4-amino-4-deoxychorismate + L-Glutamate  (cytosol)
   Genes: WP_009679747.1 and WP_009679881.1

2. 4-aminobenzoate synthase, EC 4.1.3.38
   4-amino-4-deoxychorismate → 4-Aminobenzoate + H+ + Pyruvate  (cytosol)
   Genes: WP_009678134.1 or WP_009680479.1

3. Dihydropteroate synthase, EC 2.5.1.15
   4-Aminobenzoate + 6-hydroxymethyl-dihydropterin pyrophosphate → Dihydropteroate + Diphosphate  (cytosol)
   Genes: WP_009677452.1 or WP_040518494.1

4. Dihydrofolate synthase, EC 6.3.2.17
   ATP + Dihydropteroate + L-Glutamate → ADP + 7,8-Dihydrofolate + H+ + Phosphate  (cytosol)
   Genes: WP_009678808.1

5. Dihydrofolate reductase, EC 1.5.1.3
   7,8-Dihydrofolate + H+ + Nicotinamide adenine dinucleotide phosphate - reduced ⇌ Nicotinamide adenine dinucleotide phosphate + 5,6,7,8-Tetrahydrofolate  (cytosol)
   Genes: WP_009680469.1

6. 1-deoxy-D-xylulose 5-phosphate synthase, EC 2.2.1.7
   Glyceraldehyde 3-phosphate + H+ + Pyruvate → CO2 + 1-deoxy-D-xylulose 5-phosphate  (cytosol)
   Genes: WP_009680367.1

7. 1-deoxy-D-xylulose reductoisomerase, EC 1.1.1.267
   1-deoxy-D-xylulose 5-phosphate + H+ + Nicotinamide adenine dinucleotide phosphate - reduced → 2-C-methyl-D-erythritol 4-phosphate + Nicotinamide adenine dinucleotide phosphate  (cytosol)
   Genes: WP_040518029.1

8. 2-C-methyl-D-erythritol 4-phosphate cytidylyltransferase, EC 2.7.7.60
   2-C-methyl-D-erythritol 4-phosphate + CTP + H+ → 4-(cytidine 5'-diphospho)-2-C-methyl-D-erythritol + Diphosphate  (cytosol)
   Genes: WP_009679047.1

9. 4-(cytidine 5'-diphospho)-2-C-methyl-D-erythritol kinase, EC 2.7.1.148
   4-(cytidine 5'-diphospho)-2-C-methyl-D-erythritol + ATP → 2-phospho-4-(cytidine 5'-diphospho)-2-C-methyl-D-erythritol + ADP + H+  (cytosol)
   Genes: WP_009679757.1

10. 2-C-methyl-D-erythritol 2,4-cyclodiphosphate synthase, EC 4.6.1.12
   2-phospho-4-(cytidine 5'-diphospho)-2-C-methyl-D-erythritol → 2-C-methyl-D-erythritol 2,4-cyclodiphosphate + CMP  (cytosol)
   Genes: WP_040518072.1

11. 2C-methyl-D-erythritol 2,4 cyclodiphosphate dehydratase
   2-C-methyl-D-erythritol 2,4-cyclodiphosphate + Nicotinamide adenine dinucleotide - reduced → 1-hydroxy-2-methyl-2-(E)-butenyl 4-diphosphate + H2O + Nicotinamide adenine dinucleotide  (cytosol)
   Genes: WP_009678882.1

12. 1-hydroxy-2-methyl-2-(E)-butenyl 4-diphosphate reductase (dmpp), EC 1.17.1.2
   H+ + 1-hydroxy-2-methyl-2-(E)-butenyl 4-diphosphate + Nicotinamide adenine dinucleotide - reduced → Dimethylallyl diphosphate + H2O + Nicotinamide adenine dinucleotide  (cytosol)
   Genes: WP_009678627.1 or WP_083812536.1

13. Dimethylallyltranstransferase, EC 2.5.1.1
   Dimethylallyl diphosphate + Isopentenyl diphosphate → Geranyl diphosphate + Diphosphate  (cytosol)
   Genes: WP_009678520.1

14. Geranyltranstransferase, EC 2.5.1.10
   Geranyl diphosphate + Isopentenyl diphosphate → Farnesyl diphosphate + Diphosphate  (cytosol)
   Genes: WP_009677825.1 or WP_009678516.1 or WP_009678520.1

15. Octaprenyl pyrophosphate synthase, EC 2.5.1.90
   Farnesyl diphosphate + 5 Isopentenyl diphosphate → All-trans-Octaprenyl diphosphate + 5 Diphosphate  (cytosol)
   Genes: WP_009678972.1

16. 1,4-dihydroxy-2-naphthoate octaprenyltransferase
   1,4-Dihydroxy-2-naphthoate + All-trans-Octaprenyl diphosphate → 2-Demethylmenaquinone 8 + CO2 + H+ + Diphosphate  (cytosol)
   Genes: WP_040518057.1

17. S-adenosylmethione:2-demethylmenaquinone methyltransferase
   2-Demethylmenaquinone 8 + S-Adenosyl-L-methionine → S-Adenosyl-L-homocysteine + H+ + Menaquinone 8  (cytosol)
   Genes: WP_009677327.1 or WP_009680321.1

18. 1-hydroxy-2-methyl-2-(E)-butenyl 4-diphosphate reductase (ipdp), EC 1.17.1.2
   H+ + 1-hydroxy-2-methyl-2-(E)-butenyl 4-diphosphate + Nicotinamide adenine dinucleotide - reduced → H2O + Isopentenyl diphosphate + Nicotinamide adenine dinucleotide  (cytosol)
   Genes: WP_009678627.1 or WP_083812536.1

19. Pyridoxine 5'-phosphate synthase
   1-deoxy-D-xylulose 5-phosphate + Nicotinamide adenine dinucleotide + O-Phospho-4-hydroxy-L-threonine → CO2 + H+ + 2 H2O + Nicotinamide adenine dinucleotide - reduced + Pyridoxine 5'-phosphate + Phosphate  (cytosol)

20. Pyridoxine 5'-phosphate oxidase, EC 1.4.3.5
   O2 + Pyridoxine 5'-phosphate → Hydrogen peroxide + Pyridoxal 5'-phosphate  (cytosol)
   Genes: WP_040518506.1

21. D-alanine transaminase
   D-Alanine + Pyridoxal 5'-phosphate → Pyridoxamine 5'-phosphate + Pyruvate  (cytosol)
   Genes: WP_009678076.1

22. Pyridoxamine 5'-phosphate oxidase, EC 1.4.3.5
   H2O + O2 + Pyridoxamine 5'-phosphate → Hydrogen peroxide + Ammonium + Pyridoxal 5'-phosphate  (cytosol)
   Genes: WP_040518506.1

23. Alanine transaminase
   L-Alanine + Pyridoxal 5'-phosphate → Pyridoxamine 5'-phosphate + Pyruvate  (cytosol)
   Genes: WP_009678076.1

24. Thiazole phosphate synthesis
   ATP + L-Cysteine + 1-deoxy-D-xylulose 5-phosphate + L-Tyrosine → 4-Methyl-5-(2-phosphoethyl)-thiazole + L-Alanine + AMP + CO2 + H+ + H2O + Diphosphate + 4-Hydroxy-benzyl alcohol  (cytosol)
   Genes: WP_009680574.1 or WP_009680576.1

25. Thiamine-phosphate diphosphorylase, EC 2.5.1.3
   2-Methyl-4-amino-5-hydroxymethylpyrimidine diphosphate + 4-Methyl-5-(2-phosphoethyl)-thiazole + H+ → Diphosphate + Thiamin monophosphate  (cytosol)
   Genes: WP_009680573.1

26. Thiamine-phosphate kinase, EC 2.7.4.16
   ATP + Thiamin monophosphate → ADP + Thiamine diphosphate  (cytosol)
   Genes: WP_040517415.1

27. 2-oxoglutarate decarboxylase, EC 4.1.1.71
   2-Oxoglutarate + H+ + Thiamine diphosphate → CO2 + Succinate semialdehyde-thiamin diphosphate anion  (cytosol)
   Genes: WP_009678976.1

28. 2-succinyl-6-hydroxy-2,4-cyclohexadiene 1-carboxylate synthase
   Isochorismate + Succinate semialdehyde-thiamin diphosphate anion → 2-Succinyl-6-hydroxy-2,4-cyclohexadiene-1-carboxylate + Pyruvate + Thiamine diphosphate  (cytosol)
   Genes: WP_009678976.1

29. O-succinylbenzoate-CoA synthase, EC 4.2.1.113
   2-Succinyl-6-hydroxy-2,4-cyclohexadiene-1-carboxylate → H2O + O-Succinylbenzoate  (cytosol)
   Genes: WP_009680816.1

30. O-succinylbenzoate-CoA ligase, EC 6.2.1.26
   ATP + Coenzyme A + O-Succinylbenzoate → AMP + Diphosphate + O-Succinylbenzoyl-CoA  (cytosol)
   Genes: WP_009677592.1 or WP_040518109.1

31. Naphthoate synthase, EC 4.1.3.36
   O-Succinylbenzoyl-CoA → Coenzyme A + 1,4-Dihydroxy-2-naphthoate  (cytosol)
   Genes: WP_009678984.1

32. Glutamyl-tRNA synthetase, EC 6.1.1.24
   ATP + L-Glutamate + TRNA (Glu) → AMP + L-Glutamyl-tRNA(Glu) + Diphosphate  (cytosol)
   Genes: WP_009679508.1

33. Glutamyl-tRNA reductase, EC 1.2.1.70
   L-Glutamyl-tRNA(Glu) + H+ + Nicotinamide adenine dinucleotide phosphate - reduced → L-Glutamate 1-semialdehyde + Nicotinamide adenine dinucleotide phosphate + TRNA (Glu)  (cytosol)
   Genes: WP_009679016.1

34. Glutamate-1-semialdehyde aminotransferase, EC 5.4.3.8
   L-Glutamate 1-semialdehyde ⇌ 5-Amino-4-oxopentanoate  (cytosol)
   Genes: WP_009679008.1

35. Porphobilinogen synthase, EC 4.2.1.24
   2 5-Amino-4-oxopentanoate → H+ + 2 H2O + Porphobilinogen  (cytosol)
   Genes: WP_009679013.1

36. Hydroxymethylbilane synthase, EC 4.3.1.8
   H2O + 4 Porphobilinogen → Hydroxymethylbilane + 4 Ammonium  (cytosol)
   Genes: WP_009679015.1

37. Uroporphyrinogen-III synthase, EC 4.2.1.75
   Hydroxymethylbilane → H2O + Uroporphyrinogen III  (cytosol)
   Genes: WP_009679014.1

38. Uroporphyrinogen methyltransferase, EC 2.1.1.107
   2 S-Adenosyl-L-methionine + Uroporphyrinogen III → 2 S-Adenosyl-L-homocysteine + Dihydrosirohydrochlorin + H+  (cytosol)
   Genes: WP_009678902.1

39. Sirohydrochlorin dehydrogenase (NAD), EC 1.3.1.76
   Dihydrosirohydrochlorin + Nicotinamide adenine dinucleotide → H+ + Nicotinamide adenine dinucleotide - reduced + Sirohydrochlorin  (cytosol)
   Genes: WP_009678902.1

40. Sirohydrochlorin ferrochelatase, EC 4.99.1.4
   Fe2+ + Sirohydrochlorin → 3 H+ + Siroheme  (cytosol)
   Genes: WP_009678902.1

41. SHCHD3
   Dihydrosirohydrochlorin + Nicotinamide adenine dinucleotide → H+ + Nicotinamide adenine dinucleotide - reduced + Sirohydrochlorin 2  (cytosol)
   Genes: WP_009678902.1

42. Uroporphyrinogen decarboxylase (uroporphyrinogen III), EC 4.1.1.37
   4 H+ + Uroporphyrinogen III → 4 CO2 + Coproporphyrinogen III  (cytosol)
   Genes: WP_009680363.1

43. Coproporphyrinogen oxidase (O2 required), EC 1.3.3.3
   Coproporphyrinogen III + 2 H+ + O2 → 2 CO2 + 2 H2O + Protoporphyrinogen IX  (cytosol)
   Genes: WP_009677599.1

44. Protoporphyrinogen oxidase (aerobic), EC 1.3.3.4
   1.5 O2 + Protoporphyrinogen IX → 3 H2O + Protoporphyrin  (cytosol)
   Genes: WP_009678074.1 or WP_009680362.1

45. Ferrochelatase, EC 4.99.1.1
   Fe2+ + Protoporphyrin → 2 H+ + Protoheme  (cytosol)
   Genes: WP_083812551.1

46. O-Phospho-4-hydroxy-L-threonine:2-oxoglutarate aminotransferase, EC 2.6.1.52
   L-Glutamate + 2-Oxo-3-hydroxy-4-phosphobutanoate ⇌ 2-Oxoglutarate + O-Phospho-4-hydroxy-L-threonine  (cytosol)
   Genes: WP_009680109.1

47. 4-Hydroxy-L-threonine synthase, EC 4.2.3.1
   H2O + O-Phospho-4-hydroxy-L-threonine → 4-Hydroxy-L-threonine + Phosphate  (cytosol)
   Genes: WP_009678068.1

48. 4-Hydroxy-L-threonine kinase, EC 2.7.1
   4-Hydroxy-L-threonine + ATP → ADP + H+ + O-Phospho-4-hydroxy-L-threonine  (cytosol)

49. Aspartate 1-decarboxylase, EC 4.1.1.15
   L-Aspartate + H+ → Beta-Alanine + CO2  (cytosol)
   Genes: WP_040518491.1

50. Pantothenate synthase, EC 6.3.2.1
   Beta-Alanine + ATP + (R)-Pantoate → AMP + H+ + (R)-Pantothenate + Diphosphate  (cytosol)

51. Pantothenate kinase, EC 2.7.1.33
   ATP + (R)-Pantothenate → D-4'-Phosphopantothenate + ADP + H+  (cytosol)
   Genes: WP_009677828.1 or WP_009680026.1

52. Phosphopantothenate-cysteine ligase, EC 6.3.2.5
   D-4'-Phosphopantothenate + CTP + L-Cysteine → N-((R)-4-Phosphopantothenoyl)-L-cysteine + CMP + H+ + Diphosphate  (cytosol)
   Genes: WP_009678155.1

53. Phosphopantothenoylcysteine decarboxylase, EC 4.1.1.36
   N-((R)-4-Phosphopantothenoyl)-L-cysteine + H+ → CO2 + Pantetheine 4'-phosphate  (cytosol)
   Genes: WP_009678155.1

54. Pantetheine-phosphate adenylyltransferase, EC 2.7.7.3
   ATP + H+ + Pantetheine 4'-phosphate → Dephospho-CoA + Diphosphate  (cytosol)
   Genes: WP_040517982.1

55. Dephospho-CoA kinase, EC 2.7.1.24
   ATP + Dephospho-CoA → ADP + Coenzyme A + H+  (cytosol)
   Genes: WP_040517849.1

56. L-aspartate oxidase, EC 1.5.99
   L-Aspartate + Fumarate → H+ + Iminoaspartate + Succinate  (cytosol)
   Genes: WP_009679582.1

57. Quinolinate synthase, EC 2.5.1.72
   Dihydroxyacetone phosphate + Iminoaspartate → 2 H2O + Phosphate + Quinolinate  (cytosol)
   Genes: WP_050792777.1

58. Nicotinate-nucleotide diphosphorylase (carboxylating), EC 2.4.2.19
   2 H+ + 5-Phospho-alpha-D-ribose 1-diphosphate + Quinolinate → CO2 + Nicotinate D-ribonucleotide + Diphosphate  (cytosol)
   Genes: WP_009678575.1

59. Biotin synthase (ala-L producing)
   L-Cysteine + Dethiobiotin → L-Alanine + Biotin + 2 H+  (cytosol)
   Genes: WP_009678570.1

60. Biotin synthase, EC 2.8.1.6
   Dethiobiotin + 2 Sulfur ⇌ Biotin + Hydrogen sulfide  (cytosol)
   Genes: WP_009678570.1

61. Cobinamide adenyltransferase, EC 2.5.1.17
   ATP + Cobinamide + H+ ⇌ Adenosyl cobinamide + Inorganic triphosphate  (cytosol)
   Genes: WP_009678897.1

62. Cob(I)alamin adenosyltransferase, EC 2.5.1.17
   ATP + Cob(I)alamin + H+ ⇌ Adenosylcobalamin + Inorganic triphosphate  (cytosol)
   Genes: WP_009678897.1

63. Cobinamide adenyltransferase
   ATP + Cobinamide + H2O → Adenosyl cobinamide + Phosphate + Diphosphate  (cytosol)

64. Cob(I)alamin adenosyltransferase, EC 2.5.1.17
   ATP + Cob(I)alamin + H2O → Adenosylcobalamin + Phosphate + Diphosphate  (cytosol)

65. 3,4-Dihydroxy-2-butanone-4-phosphate synthase, EC 4.1.99.12
   D-Ribulose 5-phosphate → 3,4-dihydroxy-2-butanone 4-phosphate + Formate + H+  (cytosol)

66. Riboflavin synthase, EC 2.5.1.78
   4-(1-D-Ribitylamino)-5-aminouracil + 3,4-dihydroxy-2-butanone 4-phosphate → 6,7-Dimethyl-8-(1-D-ribityl)lumazine + 2 H2O + Phosphate  (cytosol)
   Genes: WP_009678162.1 and WP_009678164.1

67. Riboflavin synthase, EC 2.5.1.9
   2 6,7-Dimethyl-8-(1-D-ribityl)lumazine → 4-(1-D-Ribitylamino)-5-aminouracil + Riboflavin  (cytosol)
   Genes: WP_009678162.1 and WP_009678164.1

68. Riboflavin kinase, EC 2.7.1.26
   ATP + Riboflavin → ADP + FMN + H+  (cytosol)
   Genes: WP_083812574.1

69. FMN adenylyltransferase, EC 2.7.7.2
   ATP + FMN + H+ → Flavin adenine dinucleotide oxidized + Diphosphate  (cytosol)
   Genes: WP_083812574.1

70. FMN reductase, EC 1.5.1.42
   FMN + H+ + Nicotinamide adenine dinucleotide - reduced → Reduced FMN + Nicotinamide adenine dinucleotide  (cytosol)
   Genes: WP_009678593.1 or WP_009678649.1 or WP_009679221.1

71. FMN reductase, EC 1.5.1.39
   FMN + H+ + Nicotinamide adenine dinucleotide phosphate - reduced → Reduced FMN + Nicotinamide adenine dinucleotide phosphate  (cytosol)
   Genes: WP_009678649.1 or WP_009679221.1

72. Erythrose 4-phosphate dehydrogenase, EC 1.2.1.72
   D-Erythrose 4-phosphate + H2O + Nicotinamide adenine dinucleotide ⇌ 4-Phospho-D-erythronate + 2 H+ + Nicotinamide adenine dinucleotide - reduced  (cytosol)

73. Erythronate 4-phosphate (4per) dehydrogenase, EC 1.1.1.290
   4-Phospho-D-erythronate + Nicotinamide adenine dinucleotide ⇌ H+ + Nicotinamide adenine dinucleotide - reduced + 2-Oxo-3-hydroxy-4-phosphobutanoate  (cytosol)

74. GDP diphosphokinase, EC 2.7.6.5
   ATP + GDP → AMP + H+ + Guanosine 3',5'-bis(diphosphate)  (cytosol)

75. Guanosine-3',5'-bis(diphosphate) 3'-diphosphatase, EC 3.1.7.2
   H2O + Guanosine 3',5'-bis(diphosphate) → GDP + Diphosphate  (cytosol)
   Genes: WP_009681112.1

76. Glutathione oxidoreductase, EC 1.8.1.7
   Oxidized glutathione + H+ + Nicotinamide adenine dinucleotide phosphate - reduced ⇌ 2 Reduced glutathione + Nicotinamide adenine dinucleotide phosphate  (cytosol)
   Genes: WP_009678893.1

77. Formaldehyde glutathione ligase (spontaneous), EC 4.4.1.22
   Formaldehyde + Reduced glutathione ⇌ Hydroxymethylglutathione  (cytosol)
   Genes: none (spontaneous)

78. Formaldehyde dehydrogenase, EC 1.1.1, 1.1.1.284
   Hydroxymethylglutathione + Nicotinamide adenine dinucleotide ⇌ S-Formylglutathione + H+ + Nicotinamide adenine dinucleotide - reduced  (cytosol)
   Genes: WP_009680169.1

79. S-Formylglutathione hydralase, EC 3.1.2.12
   S-Formylglutathione + H2O → Formate + Reduced glutathione + H+  (cytosol)
   Genes: WP_009678459.1 or WP_009680912.1 or WP_009681009.1 or WP_085948512.1

80. GTP cyclohydrolase I, EC 3.5.4.16
   GTP + H2O → 2-Amino-4-hydroxy-6-(erythro-1,2,3-trihydroxypropyl)dihydropteridine triphosphate + Formate + H+  (cytosol)
   Genes: WP_040518496.1

81. Dihydroneopterin triphosphate pyrophosphatase, EC 3.6.1.67
   2-Amino-4-hydroxy-6-(erythro-1,2,3-trihydroxypropyl)dihydropteridine triphosphate + H2O → Dihydroneopterin monophosphate + H+ + Diphosphate  (cytosol)
   Genes: WP_009679962.1 or WP_040517421.1 or WP_040517713.1

82. Dihydroneopterin monophosphate dephosphorylase, EC 3.6.1.-
   Dihydroneopterin monophosphate + H2O → Dihydroneopterin + Phosphate  (cytosol)
   Genes: WP_009679962.1 or WP_009680620.1 or WP_040517713.1 or WP_050792814.1

83. Dihydroneopterin aldolase reversible, EC 4.1.2.25
   Dihydroneopterin ⇌ 6-hydroxymethyl dihydropterin + Glycolaldehyde  (cytosol)
   Genes: WP_009680033.1

84. 6-hydroxymethyl-dihydropterin pyrophosphokinase, EC 2.7.6.3
   6-hydroxymethyl dihydropterin + ATP → 6-hydroxymethyl-dihydropterin pyrophosphate + AMP + H+  (cytosol)

85. GTP cyclohydrolase II (25drapp), EC 3.5.4.25
   GTP + 3 H2O → 2,5-Diamino-6-(ribosylamino)-4-(3H)-pyrimidinone 5'-phosphate + Formate + 2 H+ + Diphosphate  (cytosol)

86. Diaminohydroxyphosphoribosylaminopryrimidine deaminase (25drapp), EC 3.5.4.26
   2,5-Diamino-6-(ribosylamino)-4-(3H)-pyrimidinone 5'-phosphate + H+ + H2O → 5-Amino-6-(5'-phosphoribosylamino)uracil + Ammonium  (cytosol)
   Genes: WP_040517725.1

87. 5-amino-6-(5-phosphoribosylamino)uracil reductase, EC 1.1.1.193
   5-Amino-6-(5'-phosphoribosylamino)uracil + H+ + Nicotinamide adenine dinucleotide phosphate - reduced → 5-Amino-6-(5'-phosphoribitylamino)uracil + Nicotinamide adenine dinucleotide phosphate  (cytosol)
   Genes: WP_009680357.1

88. Pyrimidine phosphatase, EC 3.1.3.-
   5-Amino-6-(5'-phosphoribitylamino)uracil + H2O → 4-(1-D-Ribitylamino)-5-aminouracil + Phosphate  (cytosol)

89. GTP diphosphokinase, EC 2.7.6.5
   ATP + GTP → AMP + Guanosine 3'-diphosphate 5'-triphosphate + H+  (cytosol)
   Genes: WP_040517619.1

90. Guanosine 3'-diphosphate 5'-triphosphate 3'-diphosphatase, EC 3.1.7.2
   Guanosine 3'-diphosphate 5'-triphosphate + H2O → GTP + Diphosphate  (cytosol)
   Genes: WP_009681112.1

91. Hydroxymethylpyrimidine kinase (ATP), EC 2.7.1.49
   4-Amino-5-hydroxymethyl-2-methylpyrimidine + ATP → 4-Amino-2-methyl-5-phosphomethylpyrimidine + ADP + H+  (cytosol)
   Genes: WP_083812594.1

92. Phosphomethylpyrimidine kinase, EC 2.7.4.7
   4-Amino-2-methyl-5-phosphomethylpyrimidine + ATP → 2-Methyl-4-amino-5-hydroxymethylpyrimidine diphosphate + ADP  (cytosol)
   Genes: WP_083812594.1

93. Isochorismate synthase, EC 5.4.4.2
   Chorismate ⇌ Isochorismate  (cytosol)
   Genes: WP_009680048.1

94. Isochorismatase, EC 3.3.2.1
   H2O + Isochorismate → 2,3-Dihydro-2,3-dihydroxybenzoate + Pyruvate  (cytosol)

95. 2,3-dihydro-2,3-dihydroxybenzoate dehydrogenase, EC 1.3.1.28
   2,3-Dihydro-2,3-dihydroxybenzoate + Nicotinamide adenine dinucleotide ⇌ 2,3-Dihydroxybenzoate + H+ + Nicotinamide adenine dinucleotide - reduced  (cytosol)
   Genes: WP_040518272.1

96. 2,3-dihydroxybenzoate adenylate synthase, EC 2.7.7.58
   2,3-Dihydroxybenzoate + ATP + H+ → (2,3-Dihydroxybenzoyl)adenylate + Diphosphate  (cytosol)
   Genes: WP_009679328.1

97. Enterochelin synthase
   3 (2,3-Dihydroxybenzoyl)adenylate + 3 L-seryl-AMP → 6 AMP + Enterochelin + 9 H+  (cytosol)
   Genes: WP_085948478.1

98. 3-methyl-2-oxobutanoate hydroxymethyltransferase, EC 2.1.2.11
   3-Methyl-2-oxobutanoate + H2O + 5,10-Methylenetetrahydrofolate → 2-Dehydropantoate + 5,6,7,8-Tetrahydrofolate  (cytosol)
   Genes: WP_009678454.1

99. 2-dehydropantoate 2-reductase, EC 1.1.1.169
   2-Dehydropantoate + H+ + Nicotinamide adenine dinucleotide phosphate - reduced → Nicotinamide adenine dinucleotide phosphate + (R)-Pantoate  (cytosol)
   Genes: WP_050792839.1

100. NAD diphosphatase, EC 3.6.1.9
   H2O + Nicotinamide adenine dinucleotide → AMP + 2 H+ + NMN  (cytosol)
   Genes: WP_009677513.1 or WP_009679276.1

101. Nicotinamide-nucleotide adenylyltransferase, EC 2.7.7.18
   ATP + H+ + NMN → Nicotinamide adenine dinucleotide + Diphosphate  (cytosol)
   Genes: WP_009680680.1

102. NAD kinase, EC 2.7.1.23
   ATP + Nicotinamide adenine dinucleotide → ADP + H+ + Nicotinamide adenine dinucleotide phosphate  (cytosol)
   Genes: WP_009680710.1

103. NAD nucleosidase, EC 3.5.1.-
   H2O + Nicotinamide adenine dinucleotide → ADPribose + H+ + Nicotinamide  (cytosol)

104. Nicotinamidase, EC 3.5.1.19
   H2O + Nicotinamide → Nicotinate + Ammonium  (cytosol)
   Genes: WP_009679479.1 or WP_009680974.1

105. Nicotinic acid mononucleotide pyrophosphorylase, EC 6.3.4.21
   ATP + H2O + Nicotinate + 5-Phospho-alpha-D-ribose 1-diphosphate → ADP + Nicotinate D-ribonucleotide + Phosphate + Diphosphate  (cytosol)
   Genes: WP_009680973.1

106. (L-seryl)adenylate synthase
   ATP + H+ + L-Serine ⇌ Diphosphate + L-seryl-AMP  (cytosol)
   Genes: WP_009678326.1 or WP_009679400.1

Genes: WP_009678068.1, WP_009678134.1, WP_009680479.1, WP_009679747.1, WP_009679881.1, WP_009678076.1, WP_009677327.1, WP_009680321.1, WP_009680357.1, WP_040518491.1, WP_009679582.1, WP_009678570.1, WP_009678897.1, WP_009679757.1, WP_009677599.1, WP_040518272.1, WP_009679328.1, WP_009680469.1, WP_009678808.1, WP_040518057.1, WP_009680033.1, WP_040517725.1, WP_009677452.1, WP_040518494.1, WP_009678520.1, WP_009678627.1, WP_083812536.1, WP_009679962.1, WP_009680620.1, WP_040517713.1, WP_050792814.1, WP_040517421.1, WP_040517849.1, WP_050792839.1, WP_040518029.1, WP_009680367.1, WP_085948478.1, WP_009680169.1, WP_083812551.1, WP_083812574.1, WP_009678593.1, WP_009678649.1, WP_009679221.1, WP_009679008.1, WP_009681112.1, WP_009679016.1, WP_009679508.1, WP_009677825.1, WP_009678516.1, WP_009678893.1, WP_040518496.1, WP_040517619.1, WP_009679015.1, WP_083812594.1, WP_009680048.1, WP_009678882.1, WP_040518072.1, WP_009679047.1, WP_009678454.1, WP_009677513.1, WP_009679276.1, WP_009680710.1, WP_009680973.1, WP_009680680.1, WP_009679479.1, WP_009680974.1, WP_009678575.1, WP_009678984.1, WP_009678972.1, WP_009680109.1, WP_009678976.1, WP_040518506.1, WP_009677828.1, WP_009680026.1, WP_009679013.1, WP_009678155.1, WP_009678074.1, WP_009680362.1, WP_040517982.1, WP_050792777.1, WP_009678162.1, WP_009678164.1, WP_009678326.1, WP_009679400.1, WP_009678459.1, WP_009680912.1, WP_009681009.1, WP_085948512.1, WP_009678902.1, WP_009677592.1, WP_040518109.1, WP_009680816.1, WP_009680574.1, WP_009680576.1, WP_040517415.1, WP_009680573.1, WP_009679014.1, WP_009680363.1